tetrahydrofolate biosynthesis in Saccharina japonica
Subsystem of sjapgem S.japonica carotenoid curated, a genome-scale metabolic model of Saccharina japonica. It holds 3 reactions and 6 genes.

1. dihydrofolate reductase
   a 7,8-dihydrofolate + NADPH + H+ -> a tetrahydrofolate + NADP+  (cytosol)
   Genes: (SJ11954) or (SJ19601) or (SJ02922) or (SJ17385)

2. dihydropteroate synthase
   4-aminobenzoate + (7,8-dihydropterin-6-yl)methyl diphosphate -> 7,8-dihydropteroate + diphosphate  (cytosol)
   Genes: SJ22398

3. dihydrofolate synthetase
   L-glutamate + 7,8-dihydropteroate + ATP -> H+ + 7,8-dihydrofolate monoglutamate + phosphate + ADP  (cytosol)
   Genes: SJ17018